# meltf
Organism: Danio rerio

Ligands in cell-cell communication lists:
1. plg: listed by ConnectomeDB2025; inferred from the human pair; PMID 15936756